Protoheme biosynthesis in Pedobacter petrophilus

Class: Porphyrin-containing compound metabolism. Proteins placed by automatic annotation (unreviewed entries).

Sub-pathway: protoheme from protoporphyrin-IX
Step 1 of 1: protoporphyrin ferrochelatase (EC 4.98.1.1); coproporphyrin ferrochelatase (EC 4.99.1.9). Genes: hemH (GJU39_02365, A0A7K0FUM5)
  heme b + 2 H(+) = protoporphyrin IX + Fe(2+) [RHEA:22584]
  Fe-coproporphyrin III + 2 H(+) = coproporphyrin III + Fe(2+) [RHEA:49572]
